Pathway: Cysteine and methionine metabolism - Trinickia violacea
KEGG pathway tvl00270
Organism: Trinickia violacea (Prokaryotes > Bacteria > Betaproteobacteria > Trinickia)
Genes are placed on KEGG's reference pathway by orthology. The organism may not use every step.
Class: Metabolism > Amino acid metabolism

Cysteine and methionine are sulfur-containing amino acids. Cysteine is synthesized from serine through different pathways in different organism groups. In bacteria and plants, cysteine is converted from serine (via acetylserine) by transfer of hydrogen sulfide. In animals, methionine-derived homocysteine is used as sulfur source and its condensation product with serine (cystathionine) is converted to cysteine. Cysteine is metabolized to pyruvate in multiple routes. Methionine is an essential amino acid, which animals cannot synthesize. In bacteria and plants, methionine is synthesized from aspartate. S-Adenosylmethionine (SAM), synthesized from methionine and ATP, is a methyl group donor in many important transfer reactions including DNA methylation for regulation of gene expression. SAM may also be used to regenerate methionine in the methionine salvage pathway.

Cysteine biosynthesis, serine => cysteine (module M00021, complete in this genome)
Step 1: L-Serine <=> O-Acetyl-L-serine. L-Serine + Acetyl-CoA <=> O-Acetyl-L-serine + CoA (R00586, EC 2.3.1.30). Catalysed by serine O-acetyltransferase: cysE (FAZ95_08775), FAZ95_22210.
Step 2: O-Acetyl-L-serine + Hydrogen sulfide => L-Cysteine. O-Acetyl-L-serine + Hydrogen sulfide <=> L-Cysteine + Acetate (R00897, EC 2.5.1.47). Catalysed by cysteine synthase: FAZ95_17115.

Methionine biosynthesis, aspartate => homoserine => methionine (module M00017, partly present)
Step 1: L-Aspartate => 4-Phospho-L-aspartate. ATP + L-Aspartate <=> ADP + 4-Phospho-L-aspartate (R00480, EC 2.7.2.4). Catalysed by aspartate kinase: FAZ95_08820.
Step 2: 4-Phospho-L-aspartate => L-Aspartate 4-semialdehyde. L-Aspartate 4-semialdehyde + Orthophosphate + NADP+ <=> 4-Phospho-L-aspartate + NADPH + H+ (R02291, EC 1.2.1.11). Catalysed by aspartate-semialdehyde dehydrogenase: asd (FAZ95_37705).
Step 3: L-Aspartate 4-semialdehyde <=> L-Homoserine. L-Homoserine + NAD+ <=> L-Aspartate 4-semialdehyde + NADH + H+ (R01773, EC 1.1.1.3). Catalysed by homoserine dehydrogenase: FAZ95_09760. Alternatively: L-Homoserine + NADP+ <=> L-Aspartate 4-semialdehyde + NADPH + H+ (R01775, EC 1.1.1.3). Catalysed by homoserine dehydrogenase: FAZ95_09760.
Step 4: L-Homoserine <=> O-Succinyl-L-homoserine. Succinyl-CoA + L-Homoserine <=> CoA + O-Succinyl-L-homoserine (R01777, EC 2.3.1.46). Catalysed by homoserine O-acetyltransferase/O-succinyltransferase: FAZ95_21195.
Step 5: O-Succinyl-L-homoserine => L-Cystathionine. Reaction R03260. No gene is listed for this step.
Step 6: From the product of step 3: L-Homoserine => O-Phospho-L-homoserine. Reaction R01771. No gene is listed for this step.
Step 7: O-Phospho-L-homoserine => L-Cystathionine. Reaction R13363. No gene is listed for this step.
Step 8: L-Cystathionine => L-Homocysteine. L-Cystathionine + H2O <=> L-Homocysteine + Ammonia + Pyruvate (R01286, EC 4.4.1.13). Catalysed by cysteine-S-conjugate beta-lyase: FAZ95_10180; cysteine-S-conjugate beta-lyase: FAZ95_35865.
Step 9: L-Homocysteine => L-Methionine. 5-Methyltetrahydropteroyltri-L-glutamate + L-Homocysteine <=> Tetrahydropteroyltri-L-glutamate + L-Methionine (R04405, EC 2.1.1.14). Catalysed by 5-methyltetrahydropteroyltriglutamate--homocysteine methyltransferase: metE (FAZ95_30850).

Methionine degradation (module M00035, partly present)
Step 1: L-Methionine => S-Adenosyl-L-methionine. Orthophosphate + Diphosphate + S-Adenosyl-L-methionine <=> ATP + L-Methionine + H2O (R00177, EC 2.5.1.6). Catalysed by S-adenosylmethionine synthetase: FAZ95_01215, FAZ95_21100.
Step 2: S-Adenosyl-L-methionine => S-Adenosyl-L-homocysteine. Reaction R04858. No gene is listed for this step.
Step 3: S-Adenosyl-L-homocysteine => L-Homocysteine. S-Adenosyl-L-homocysteine + H2O <=> Adenosine + L-Homocysteine (R00192, EC 3.13.2.1). Catalysed by adenosylhomocysteinase: FAZ95_21020.
Step 4: L-Serine + L-Homocysteine => L-Cystathionine. Reaction R01290. No gene is listed for this step.

Further reactions
5'-Methylthioadenosine => 5-Methylthio-D-ribose. 5'-Methylthioadenosine + H2O <=> Adenine + 5-Methylthio-D-ribose (R01401, EC 3.2.2.9). Catalysed by adenosylhomocysteine nucleosidase: FAZ95_13380.
5'-Methylthioadenosine => S-Methyl-5-thio-D-ribose 1-phosphate. 5'-Methylthioadenosine + Orthophosphate <=> Adenine + S-Methyl-5-thio-D-ribose 1-phosphate (R01402, EC 2.4.2.28). Catalysed by purine-nucleoside/S-methyl-5'-thioadenosine phosphorylase / adenosine deaminase: pgeF (FAZ95_10070).
4-Methylthio-2-oxobutanoic acid => L-Methionine. 4-Methylthio-2-oxobutanoic acid + L-Glutamate <=> L-Methionine + 2-Oxoglutarate (R07396, EC 2.6.1.57). Catalysed by aromatic-amino-acid transaminase: FAZ95_06265, FAZ95_27870.
S-Adenosyl-L-homocysteine => S-Ribosyl-L-homocysteine. S-Adenosyl-L-homocysteine + H2O <=> S-Ribosyl-L-homocysteine + Adenine (R00194, EC 3.2.2.9). Catalysed by adenosylhomocysteine nucleosidase: FAZ95_13380.
L-Methionine => Methanethiol. L-Methionine + H2O <=> Methanethiol + Ammonia + 2-Oxobutanoate (R00654, EC 4.4.1.11). Catalysed by methionine-gamma-lyase: FAZ95_31760.
Methanethiol => L-Methionine. O-Acetyl-L-homoserine + Methanethiol <=> L-Methionine + Acetate (R00651, EC 2.5.1.49). Catalysed by O-acetylhomoserine (thiol)-lyase: FAZ95_13295.
S-Adenosyl-L-methionine => N-Acyl-L-homoserine lactone + 5'-Methylthioadenosine. Acyl-[acyl-carrier protein] + S-Adenosyl-L-methionine <=> Acyl-carrier protein + 5'-Methylthioadenosine + N-Acyl-L-homoserine lactone (R08940, EC 2.3.1.184). Catalysed by acyl homoserine lactone synthase: FAZ95_32635; acyl homoserine lactone synthase: FAZ95_32595.
L-Homoserine => O-Acetyl-L-homoserine. Acetyl-CoA + L-Homoserine <=> CoA + O-Acetyl-L-homoserine (R01776, EC 2.3.1.31). Catalysed by homoserine O-acetyltransferase/O-succinyltransferase: FAZ95_21195.
O-Acetyl-L-homoserine => L-Homocysteine. O-Acetyl-L-homoserine + Hydrogen sulfide <=> L-Homocysteine + Acetate (R01287, EC 2.5.1.49). Catalysed by O-acetylhomoserine (thiol)-lyase: FAZ95_13295.
O-Acetyl-L-homoserine => L-Homocysteine. O-Acetyl-L-homoserine + Thiosulfate + Thioredoxin + H+ <=> L-Homocysteine + Sulfite + Thioredoxin disulfide + Acetate (R02026). Catalysed by O-acetylhomoserine (thiol)-lyase: FAZ95_13295.
2-Oxobutanoate <=> (S)-2-Aminobutanoate. (S)-2-Aminobutanoate + 2-Oxoglutarate <=> 2-Oxobutanoate + L-Glutamate (R10991, EC 2.6.1.42). Catalysed by branched-chain amino acid aminotransferase: FAZ95_03640.
(S)-2-Aminobutanoate => gamma-L-Glutamyl-L-2-aminobutyrate. ATP + L-Glutamate + (S)-2-Aminobutanoate <=> ADP + Orthophosphate + gamma-L-Glutamyl-L-2-aminobutyrate (R10993, EC 6.3.2.2). Catalysed by glutamate---cysteine ligase: gshA (FAZ95_02120), FAZ95_21840.
gamma-L-Glutamyl-L-2-aminobutyrate => Ophthalmate. ATP + gamma-L-Glutamyl-L-2-aminobutyrate + Glycine <=> ADP + Orthophosphate + Ophthalmate (R10994, EC 6.3.2.3). Catalysed by glutathione synthase: gshB (FAZ95_02125).
O-Succinyl-L-homoserine => L-Homocysteine. O-Succinyl-L-homoserine + Hydrogen sulfide <=> L-Homocysteine + Succinate (R01288, EC 2.5.1.-). Catalysed by O-succinylhomoserine sulfhydrylase: FAZ95_37645.
L-Cysteine <=> Pyruvate. L-Cysteine + H2O <=> Hydrogen sulfide + Pyruvate + Ammonia (R00782, EC 4.4.1.13). Catalysed by cysteine-S-conjugate beta-lyase: FAZ95_10180; cysteine-S-conjugate beta-lyase: FAZ95_35865.
3-Sulfino-L-alanine <=> L-Alanine + Sulfur dioxide (R00863, EC 4.1.1.12). Catalysed by aspartate 4-decarboxylase: FAZ95_22685.
3-Sulfino-L-alanine => 3-Sulfinylpyruvate. 3-Sulfino-L-alanine + 2-Oxoglutarate <=> 3-Sulfinylpyruvate + L-Glutamate (R02619, EC 2.6.1.1). Catalysed by aspartate aminotransferase: FAZ95_38320.
Mercaptopyruvate => Pyruvate. Mercaptopyruvate + Thioredoxin <=> Hydrogen sulfide + Pyruvate + Thioredoxin disulfide (R03105, EC 2.8.1.2). Catalysed by thiosulfate/3-mercaptopyruvate sulfurtransferase: FAZ95_37440.
L-Cysteine <=> Mercaptopyruvate. L-Cysteine + 2-Oxoglutarate <=> Mercaptopyruvate + Glutamate (R00896, EC 2.6.1.1). Catalysed by aspartate aminotransferase: FAZ95_38320.
L-Cysteate <=> 3-Sulfopyruvate. L-Cysteate + 2-Oxoglutarate <=> 3-Sulfopyruvate + L-Glutamate (R02433, EC 2.6.1.1). Catalysed by aspartate aminotransferase: FAZ95_38320.
L-Cysteine <=> D-Cysteine (R00903, EC 5.1.1.10). Catalysed by amino-acid racemase: FAZ95_08470.
L-Cystine => Thiocysteine. L-Cystine + H2O <=> Pyruvate + Ammonia + Thiocysteine (R02408, EC 4.4.1.13). Catalysed by cysteine-S-conjugate beta-lyase: FAZ95_10180; cysteine-S-conjugate beta-lyase: FAZ95_35865.
L-Serine => Dehydroalanine. L-Serine <=> Dehydroalanine + H2O (R00590, EC 4.3.1.17). Catalysed by L-serine dehydratase: FAZ95_00135, FAZ95_30240.
O-Phospho-L-serine <=> 3-Phosphonooxypyruvate. O-Phospho-L-serine + 2-Oxoglutarate <=> 3-Phosphonooxypyruvate + L-Glutamate (R04173, EC 2.6.1.52). Catalysed by phosphoserine aminotransferase: serC (FAZ95_16235), serC (FAZ95_25350).
3-Phosphonooxypyruvate <=> 3-Phospho-D-glycerate. 3-Phospho-D-glycerate + NAD+ <=> 3-Phosphonooxypyruvate + NADH + H+ (R01513, EC 1.1.1.95). Catalysed by D-3-phosphoglycerate dehydrogenase / 2-oxoglutarate reductase: FAZ95_21370.
O-Phospho-L-serine => L-Cysteine. O-Phospho-L-serine + Hydrogen sulfide <=> L-Cysteine + Orthophosphate (R07274, EC 2.5.1.47). Catalysed by cysteine synthase: FAZ95_17115.
1-Aminocyclopropane-1-carboxylate => 2-Oxobutanoate. 1-Aminocyclopropane-1-carboxylate + H2O <=> 2-Oxobutanoate + Ammonia (R00997, EC 3.5.99.7). Catalysed by 1-aminocyclopropane-1-carboxylate deaminase: FAZ95_34450.
O-Acetyl-L-serine => S-Sulfo-L-cysteine. O-Acetyl-L-serine + Thiosulfate <=> S-Sulfo-L-cysteine + Acetate (R03132, EC 2.5.1.144). Catalysed by S-sulfo-L-cysteine synthase (O-acetyl-L-serine-dependent): cysM (FAZ95_16165).
L-Methionine S-oxide => L-Methionine. L-Methionine + Thioredoxin disulfide + H2O <=> L-Methionine S-oxide + Thioredoxin (R02025, EC 1.8.4.14). Catalysed by L-methionine (R)-S-oxide reductase: FAZ95_10490.
(S)-3-Sulfolactate <=> 3-Sulfopyruvate. (S)-3-Sulfolactate + NAD+ <=> 3-Sulfopyruvate + NADH + H+ (R05693, EC 1.1.1.310). Catalysed by (S)-sulfolactate dehydrogenase: FAZ95_15405.
(2R)-3-Sulfolactate <=> 3-Sulfopyruvate. (2R)-3-Sulfolactate + NAD+ <=> 3-Sulfopyruvate + NADH + H+ (R07136, EC 1.1.1.37). Catalysed by malate dehydrogenase: FAZ95_37765, FAZ95_32230.
(2R)-3-Sulfolactate <=> 3-Sulfopyruvate. (2R)-3-Sulfolactate + NADP+ <=> 3-Sulfopyruvate + NADPH + H+ (R07137, EC 1.1.1.338). Catalysed by (2R)-3-sulfolactate dehydrogenase (NADP+): FAZ95_15400.
(2R)-3-Sulfolactate => HSO3- + Pyruvate. (2R)-3-Sulfolactate <=> Pyruvate + HSO3- (R07633, EC 4.4.1.24). Catalysed by (2R)-sulfolactate sulfo-lyase subunit alpha: FAZ95_11650, FAZ95_15385, FAZ95_15420; (2R)-sulfolactate sulfo-lyase subunit beta: FAZ95_11645, FAZ95_15415.

Compounds on the reference map, across all species
S-Adenosyl-L-methionine; S-Adenosyl-L-homocysteine; Pyruvate; L-Alanine; L-Aspartate; Glutathione; Sulfate; L-Serine; L-Methionine; Sulfite; L-Cysteine; 2-Oxobutanoate; L-Homocysteine; 5'-Methylthioadenosine; 3-Phospho-D-glycerate; L-Homoserine; Hydrogen sulfide; Methanethiol; L-Aspartate 4-semialdehyde; L-Cystine; L-Cysteate; 3-Sulfino-L-alanine; D-Cysteine; Mercaptopyruvate; O-Acetyl-L-serine; O-Phospho-L-serine; O-Acetyl-L-homoserine; O-Succinyl-L-homoserine; S-Adenosylmethioninamine; 4-Methylthio-2-oxobutanoic acid; 1-Aminocyclopropane-1-carboxylate; L-Homocystine; Thiocysteine; Dehydroalanine; L-Cystathionine; (S)-2-Aminobutanoate; L-Methionine S-oxide; 4-Phospho-L-aspartate; 5-Methylthio-D-ribose; N-Formylmethionine; 3-Phosphonooxypyruvate; S-Inosyl-L-homocysteine; S-Ribosyl-L-homocysteine; S-Methyl-5-thio-D-ribose 1-phosphate; S-Methyl-5-thio-D-ribulose 1-phosphate; Nicotianamine; Aminoacyl-L-methionine; S-Glutathionyl-L-cysteine; 3-Sulfinylpyruvate; 3-Sulfopyruvate; 3-Mercaptolactate; S-Sulfo-L-cysteine; Ethylene; 3-(Methylthio)propanoate; Sulfur dioxide; 1-Deoxy-D-xylulose 5-phosphate; HSO3-; (S)-3-Sulfolactate; (2R)-3-Sulfolactate; 1,2-Dihydroxy-5-(methylthio)pent-1-en-3-one; 2,3-Diketo-5-methylthiopentyl-1-phosphate; 2-Hydroxy-3-keto-5-methylthiopentenyl-1-phosphate; N-Acyl-L-homoserine lactone; 5'-S-Methyl-5'-thioinosine; gamma-L-Glutamyl-L-2-aminobutyrate; Ophthalmate; S-Methyl-1-thio-D-xylulose 5-phosphate

Modules complete in this genome
Cysteine biosynthesis, serine => cysteine (M00021)

Related pathways
Glycolysis / Gluconeogenesis; Alanine, aspartate and glutamate metabolism; Glycine, serine and threonine metabolism; Valine, leucine and isoleucine biosynthesis; Taurine and hypotaurine metabolism; Glutathione metabolism; Pyruvate metabolism; Propanoate metabolism; Pantothenate and CoA biosynthesis; Terpenoid backbone biosynthesis; Sulfur metabolism
